urea degradation II

Organism: Lactuca sativa
Source: LettuceCyc enzyme list, placed on PMN pathways by enzyme name (computationally predicted pathway/genome database)

Identifier: PWY-5704
Pathway class: Urea Degradation
Evidence in the reference record: computational

Summary (from the reference record of this pathway):
Many organisms possess enzymes for the transformation of urea into ammonia and CO2. and urea carboxylase, respectively. urease catalyzes the ATP independent cleavage of the amide bonds of urea, forming ammonia and CO2 in a single step. Ureases have been described in plants, fungi, and bacteria, and have been extensively characterized. This enzyme is nickel dependent, and a number of accessory proteins are necessary for formation of the active enzyme [PMID 12896998, 17205208]. The enzyme is particularly important for the human pathogen Helicobacter pylori, which uses ammonia production by urease for raising the pH in its microenvironment, as well as for controlling the pH homeostasis within the cell [PMID 17464061]. In that organism, urease accounts for 10–15% of the total protein content of the cell [PMID 9155571]. The other route of urea conversion, catalyzed by urea carboxylase, has been reported for yeast, algae [PMID 5679987, 4556303, 6753831] and some bacteria [PMID 15090492]. It is described in urea degradation I.

Steps:
1. 2 H+ + urea + H2O => 2 ammonium + CO2 (EC 3.5.1.5; UREASE-RXN)
   enzyme: urease, encoded by LSAT_1_V5_GN_4_2961, LSAT_1_V5_GN_5_128881, LSAT_1_V5_GN_2_31840

Genes (3): LSAT_1_V5_GN_4_2961, LSAT_1_V5_GN_5_128881, LSAT_1_V5_GN_2_31840
